Organism: Gossypium gossypioides. Proteins placed by automatic annotation (unreviewed entries).

Other members. Genes: Gogos_008198 (A0A7J9CAY7)

Pathway: FMN biosynthesis (cofactor biosynthesis) in Gossypium gossypioides.
